# RNA biosynthesis > transcriptional regulation > transcription factor (GeBP)

Organism: Triticum turgidum
Source: MapMan bin assignment (PLAZA 5.0)

Genes assigned to this bin (9):
TRITD3Av1G073530, TRITD5Bv1G136870, TRITD3Bv1G083260, TRITD4Bv1G086000, TRITD7Bv1G043720, TRITD5Av1G147300, TRITD4Av1G133580, TRITD6Av1G196840, TRITD3Av1G010390

Identifier: 15.5.28
Parent bin: RNA biosynthesis > transcriptional regulation
